# ONIVA11G10300 targets (part 2 of 7)

Organism: Oryza nivara
Source: PlantRegMap
Method: promoter scan with the factor's binding motif, no further support

Genes with the motif in their promoter, continued:
ONIVA01G27550 ONIVA01G28820 ONIVA10G07220 ONIVA07G21240 ONIVA05G06570 ONIVA11G12130 ONIVA01G23380 ONIVA03G15640 ONIVA11G05970 ONIVA02G37870 ONIVA07G15590 ONIVA03G19140 ONIVA06G09010 ONIVA10G21780 ONIVA10G07570 ONIVA07G10700 ONIVA01G51800 ONIVA02G26350 ONIVA09G12240 ONIVA04G17090 ONIVA07G24270 ONIVA07G15200 ONIVA12G00750 ONIVA04G14590 EPlONIG00000000837
ONIVA07G12280 ONIVA10G13090 EPlONIG00000001345 ONIVA06G25000 ONIVA09G18210 ONIVA01G44450 ONIVA02G08220 ONIVA08G20900 ONIVA01G24150 ONIVA02G23040 ONIVA01G47930 ONIVA02G16120 ONIVA01G13280 ONIVA01G13480 ONIVA02G19400 ONIVA01G32190 ONIVA08G20460 ONIVA05G00700 ONIVA02G24460 ONIVA02G00060 ONIVA12G18710 ONIVA09G01640 EPlONIG00000001548 ONIVA12G17920 ONIVA03G26970
ONIVA02G39200 ONIVA01G14180 ONIVA12G08630 ONIVA01G28240 ONIVA11G18050 ONIVA01G40140 ONIVA03G07610 ONIVA01G15890 ONIVA02G01470 ONIVA07G22500 ONIVA02G01730 ONIVA02G40270 ONIVA02G03800 ONIVA05G09310 ONIVA03G07000 ONIVA03G04290 ONIVA10G13930 ONIVA02G34430 ONIVA12G08790 ONIVA09G17960 ONIVA06G21320 ONIVA12G06170 ONIVA02G25710 ONIVA02G02570 EPlONIG00000001661
ONIVA09G09110 ONIVA06G06190 ONIVA03G06190 ONIVA05G24260 ONIVA03G36270 ONIVA01G35600 ONIVA09G18700 ONIVA11G12340 ONIVA11G01940 ONIVA12G02490 ONIVA06G29610 ONIVA10G02720 ONIVA04G25550 ONIVA02G21680 ONIVA03G17470 ONIVA03G08800 ONIVA03G19610 ONIVA06G26390 ONIVA07G25190 ONIVA02G34440 ONIVA03G36350 ONIVA02G19280 ONIVA07G27020 ONIVA09G04150 ONIVA03G31660
ONIVA03G38000 ONIVA02G10820 ONIVA02G32800 ONIVA07G15660 ONIVA02G35760 ONIVA01G28860 ONIVA07G23710 ONIVA01G11430 ONIVA05G06860 ONIVA03G25840 ONIVA07G03880 ONIVA06G08090 ONIVA04G27200 ONIVA04G27670 ONIVA06G20730 ONIVA11G17260 ONIVA09G01600 ONIVA10G08040 ONIVA05G11260 ONIVA06G04120 ONIVA01G50950 ONIVA08G20340 ONIVA06G15000 ONIVA03G07740 ONIVA05G18500
ONIVA01G16400 ONIVA02G41030 ONIVA06G11450 ONIVA02G38890 ONIVA07G26290 ONIVA11G13190 ONIVA11G12320 ONIVA05G24880 ONIVA04G00980 ONIVA07G14060 ONIVA11G04510 ONIVA01G47350 ONIVA02G25770 ONIVA05G02180 ONIVA02G27130 ONIVA02G00160 ONIVA09G19820 ONIVA06G14270 ONIVA06G14410 ONIVA03G26120 ONIVA05G01330 ONIVA06G09900 ONIVA01G47980 ONIVA05G05310 ONIVA03G38100
ONIVA01G51780 ONIVA07G17520 ONIVA08G24730 ONIVA02G27550 ONIVA01G51630 ONIVA07G02670 ONIVA04G00120 ONIVA06G15300 ONIVA05G30280 ONIVA10G12630 ONIVA04G18740 ONIVA02G09460 ONIVA08G11020 ONIVA09G08930 ONIVA03G20840 ONIVA06G30800 ONIVA05G17550 ONIVA08G23140 ONIVA08G18530 ONIVA03G18700 ONIVA02G34550 ONIVA06G26860 ONIVA12G08340 ONIVA01G02130 ONIVA10G06940
ONIVA03G24120 ONIVA02G01870 ONIVA01G44680 ONIVA02G05640 ONIVA09G13930 ONIVA04G21120 ONIVA07G23110 EPlONIG00000000598 EPlONIG00000000057 ONIVA04G16760 ONIVA06G09030 ONIVA02G26770 ONIVA01G22100 ONIVA01G21300 ONIVA07G10690 ONIVA03G38550 ONIVA07G12620 ONIVA02G30890 ONIVA03G26450 ONIVA03G25160 ONIVA06G21890 ONIVA04G02340 ONIVA09G00130 ONIVA06G23430 ONIVA02G31930
ONIVA10G07290 ONIVA11G19330 ONIVA11G01410 ONIVA11G09260 ONIVA09G09010 ONIVA01G07930 ONIVA05G24960 ONIVA04G17120 ONIVA09G07310 ONIVA12G15510 ONIVA05G26070 ONIVA06G02210 ONIVA09G03100 ONIVA02G09520 ONIVA12G00460 ONIVA03G37200 ONIVA03G09900 ONIVA01G19350 ONIVA03G36040 ONIVA10G03250 ONIVA07G22530 ONIVA02G03450 ONIVA03G42660 ONIVA08G08210 ONIVA01G13130
ONIVA06G25640 ONIVA07G17700 ONIVA03G07030 ONIVA12G18150 ONIVA09G09000 ONIVA08G03820 ONIVA09G19130 ONIVA06G02820 ONIVA08G25780 ONIVA05G02470 ONIVA08G07460 ONIVA04G21910 ONIVA09G09500 ONIVA10G10710 ONIVA01G30300 ONIVA03G00610 ONIVA02G14990 ONIVA06G20860 ONIVA05G09260 ONIVA04G22250 ONIVA09G11940 ONIVA03G30930 ONIVA06G20680 ONIVA07G01330 ONIVA06G28040
ONIVA03G34020 ONIVA06G09940 ONIVA03G22620 ONIVA11G13810 ONIVA10G04110 ONIVA11G20250 ONIVA01G27970 EPlONIG00000001759 ONIVA06G04270 ONIVA01G51030 ONIVA01G39510 ONIVA04G20090 ONIVA08G25120 ONIVA11G13800 ONIVA01G48750 ONIVA02G09910 ONIVA03G21560 ONIVA12G13860 ONIVA03G12680 ONIVA09G16080 ONIVA11G21720 ONIVA06G05370 ONIVA08G06110 ONIVA03G19380 ONIVA12G04430
ONIVA03G37710 ONIVA12G09530 ONIVA10G06160 ONIVA01G13900 ONIVA01G41670 ONIVA09G04470 ONIVA07G16360 ONIVA12G06440 ONIVA11G02350 ONIVA09G06500 ONIVA03G16690 ONIVA01G22890 ONIVA08G15630 ONIVA11G18810 ONIVA01G22300 EPlONIG00000000950 ONIVA11G21030 ONIVA02G08140 ONIVA02G41100 ONIVA05G18950 ONIVA01G09200 ONIVA06G24640 ONIVA09G00290 ONIVA01G51090 ONIVA03G36150
EPlONIG00000001856 ONIVA07G00220 ONIVA04G26850 ONIVA06G12360 ONIVA01G47220 ONIVA03G38020 ONIVA03G04880 ONIVA03G43570 ONIVA09G16270 ONIVA02G19820 ONIVA09G04480 ONIVA10G07380 EPlONIG00000001785 ONIVA03G18770 ONIVA01G36000 ONIVA01G33650 ONIVA02G19960 ONIVA10G08470 ONIVA01G28810 ONIVA06G12780 ONIVA04G01990 ONIVA06G22500 ONIVA08G01470 ONIVA12G06190 ONIVA03G34380
ONIVA07G12640 ONIVA04G22400 ONIVA03G32020 ONIVA04G13100 ONIVA07G22970 ONIVA01G08170 EPlONIG00000001385 ONIVA09G02080 ONIVA09G10060 ONIVA06G11120 ONIVA06G02350 ONIVA02G15040 ONIVA11G13560 ONIVA01G30710 ONIVA01G33310 ONIVA02G12510 ONIVA10G09870 ONIVA07G17230 ONIVA03G31610 ONIVA03G36230 ONIVA05G15210 ONIVA04G09640 ONIVA07G23270 ONIVA11G21760 ONIVA03G39170
ONIVA05G04420 ONIVA12G08170 ONIVA08G04640 ONIVA09G18090 ONIVA01G00560 ONIVA04G04850 ONIVA02G27810 ONIVA03G40160 ONIVA01G28120 ONIVA10G22070 ONIVA03G09770 ONIVA03G18280 ONIVA03G12450 ONIVA10G21530 ONIVA04G14800 ONIVA04G28880 ONIVA07G09470 ONIVA02G41350 ONIVA01G44880 ONIVA12G11610 ONIVA05G22070 ONIVA01G47030 ONIVA06G27160 ONIVA08G26880 ONIVA10G05210
EPlONIG00000001918 EPlONIG00000001261 ONIVA08G02090 ONIVA05G17300 ONIVA10G09010 ONIVA01G05160 ONIVA07G25480 ONIVA10G00760 ONIVA09G18870 ONIVA01G09800 ONIVA03G32870 ONIVA03G03840 ONIVA07G14380 ONIVA03G42010 ONIVA02G06250 ONIVA04G26400 ONIVA09G00990 ONIVA11G01200 ONIVA11G17900 ONIVA07G08650 ONIVA03G04230 EPlONIG00000001699 ONIVA01G43700 ONIVA09G04690 ONIVA11G09870
ONIVA04G00800 ONIVA03G29620 ONIVA12G18040 ONIVA09G05970 ONIVA11G16550 ONIVA03G30920 ONIVA10G03790 ONIVA09G19710 ONIVA03G43600 ONIVA05G24690 ONIVA06G25570 ONIVA10G21260 ONIVA10G02510 ONIVA04G24860 ONIVA01G16810 ONIVA07G16040 ONIVA02G34340 ONIVA11G07510 ONIVA09G09390 ONIVA08G17280 ONIVA03G04980 ONIVA06G20740 ONIVA05G02000 ONIVA05G12650 ONIVA01G30060
ONIVA10G13270 ONIVA06G30990 ONIVA09G18630 ONIVA07G01310 ONIVA06G13270 ONIVA07G04640 ONIVA01G22490 ONIVA05G21250 ONIVA07G01420 ONIVA01G51610 EPlONIG00000000957 ONIVA09G06570 ONIVA03G13140 ONIVA01G06840 ONIVA06G07880 ONIVA10G05030 ONIVA04G29280 ONIVA09G16550 ONIVA04G16450 ONIVA09G03530 ONIVA04G00340 ONIVA03G26480 ONIVA06G30720 ONIVA02G09660 ONIVA06G13770
ONIVA11G15530 ONIVA10G16610 ONIVA02G02830 ONIVA05G24820 ONIVA07G01910 ONIVA10G10640 ONIVA02G09180 ONIVA02G11990 ONIVA07G13750 ONIVA03G16960 ONIVA01G30610 ONIVA08G25100 ONIVA01G51940 ONIVA04G06500 ONIVA03G28700 ONIVA10G05910 ONIVA01G39370 ONIVA02G25220 ONIVA12G05840 ONIVA12G04230 ONIVA06G08020 ONIVA03G42810 ONIVA12G07380 ONIVA02G00210 ONIVA01G05700
ONIVA09G09370 ONIVA06G14160 ONIVA02G29070 ONIVA06G01900 ONIVA03G29320 ONIVA07G14520 ONIVA01G37200 EPlONIG00000000432 ONIVA03G41100 ONIVA11G00210 ONIVA10G11080 ONIVA07G00590 ONIVA01G01700 ONIVA12G18170 ONIVA08G21990 ONIVA04G21770 ONIVA02G36810 ONIVA02G36890 ONIVA05G20970 ONIVA07G26440 ONIVA07G10960 ONIVA11G09930 ONIVA03G08150 ONIVA01G22830 ONIVA09G09600
ONIVA09G17750 ONIVA04G08530 ONIVA03G37350 ONIVA01G20870 ONIVA06G01980 ONIVA02G25050 ONIVA06G17590 ONIVA05G05600 ONIVA07G17860 ONIVA04G16050 ONIVA03G01680 ONIVA03G17930 ONIVA01G16540 ONIVA04G03740 ONIVA10G13330 ONIVA05G09120 ONIVA10G17410 ONIVA09G03620 ONIVA06G04970 ONIVA01G08770 ONIVA03G37110 ONIVA03G34810 ONIVA01G41610 ONIVA01G06900 ONIVA01G30360
ONIVA05G10650 ONIVA03G29600 ONIVA01G29680 ONIVA03G08510 ONIVA07G26010 ONIVA02G14240 ONIVA02G25480 EPlONIG00000000547 ONIVA01G12580 ONIVA05G05660 ONIVA07G07950 ONIVA08G05130 ONIVA11G00800 EPlONIG00000000551 ONIVA02G13710 ONIVA09G08800 ONIVA04G25040 ONIVA07G13720 ONIVA04G22180 ONIVA04G16830 ONIVA12G16720 ONIVA12G00250 ONIVA02G09010 ONIVA02G34690 ONIVA11G15910
ONIVA07G01970 ONIVA01G34270 ONIVA04G13860 ONIVA01G47990 ONIVA01G47370 ONIVA11G21460 ONIVA03G27990 EPlONIG00000000379 ONIVA02G01440 ONIVA11G21430 ONIVA11G23150 ONIVA03G31470 ONIVA03G13260 ONIVA03G01130 ONIVA08G25870 ONIVA02G15430 ONIVA03G09410 ONIVA07G16100 ONIVA09G07420 ONIVA03G01900 ONIVA04G15390 ONIVA02G27500 ONIVA01G48380 EPlONIG00000000981 ONIVA10G15060
ONIVA01G18650 ONIVA09G04720 ONIVA05G11360 ONIVA03G32610 ONIVA04G12270 ONIVA07G09530 ONIVA04G18960 ONIVA12G01180 ONIVA08G22960 ONIVA05G07410 EPlONIG00000000941 EPlONIG00000001645 ONIVA01G20050 ONIVA05G22870 ONIVA02G28160 ONIVA01G09720 ONIVA07G00850 ONIVA03G22240 ONIVA12G04080 ONIVA07G25420 ONIVA03G36170 ONIVA10G05850 ONIVA08G05620 ONIVA05G14230 ONIVA06G06600
ONIVA04G12560 ONIVA01G18750 ONIVA06G24370 ONIVA01G18640 ONIVA08G08170 ONIVA03G19090 ONIVA04G21280 ONIVA09G19970 ONIVA12G08000 ONIVA11G06830 ONIVA03G12220 ONIVA11G19290 ONIVA03G35820 ONIVA12G08770 ONIVA02G31240 ONIVA03G31320 ONIVA03G38010 ONIVA02G27790 ONIVA09G00080 ONIVA06G24690 ONIVA02G13830 ONIVA01G48850 ONIVA01G41970 ONIVA08G24350 ONIVA03G16870
ONIVA08G23360 ONIVA10G02700 ONIVA03G30410 ONIVA03G08890 ONIVA08G22260 EPlONIG00000001882 EPlONIG00000001733 ONIVA05G29210 ONIVA02G15590 ONIVA03G23550 ONIVA02G17620 ONIVA04G14170 ONIVA02G10960 ONIVA05G15720 ONIVA02G34790 ONIVA03G43620 ONIVA08G18330 ONIVA05G08340 ONIVA01G05720 ONIVA04G01240 ONIVA10G10830 ONIVA12G18570 ONIVA01G42860 ONIVA04G16940 ONIVA03G00910
ONIVA04G21880 ONIVA06G14470 ONIVA01G27940 ONIVA06G08710 ONIVA01G50560 ONIVA08G03060 ONIVA05G00980 ONIVA03G43910 ONIVA04G11700 ONIVA03G20060 ONIVA08G12510 ONIVA08G15030 ONIVA02G05550 ONIVA12G10000 ONIVA03G24340 ONIVA11G02160 ONIVA04G09300 ONIVA08G08790 ONIVA12G14090 ONIVA08G25840 ONIVA05G03450 ONIVA01G43420 ONIVA02G06180 ONIVA08G26790 ONIVA04G09070
ONIVA05G07200 ONIVA03G38200 ONIVA10G11130 ONIVA02G08860 ONIVA05G17730 ONIVA06G10090 ONIVA03G11190 ONIVA07G18030 ONIVA01G05320 ONIVA08G23770 ONIVA03G36030 ONIVA06G14830 ONIVA08G05490 ONIVA04G12160 ONIVA11G03230 ONIVA09G18460 ONIVA06G11920 ONIVA01G12990 ONIVA11G03830 ONIVA07G02390 ONIVA07G11130 ONIVA01G40210 ONIVA12G15850 ONIVA08G03880 ONIVA08G03070
ONIVA03G37010 ONIVA01G10950 ONIVA03G17240 ONIVA12G04660 ONIVA01G17300 ONIVA01G32950 ONIVA03G26720 ONIVA07G22740 ONIVA02G26020 ONIVA05G22050 ONIVA08G24460 ONIVA05G09370 ONIVA06G31500 ONIVA06G21520 EPlONIG00000001005 ONIVA07G16880 ONIVA06G11470 ONIVA02G36560 EPlONIG00000000880 ONIVA11G09900 ONIVA03G23830 ONIVA03G31420 ONIVA12G17910 ONIVA08G05320 ONIVA03G33550
ONIVA01G03600 ONIVA05G18580 ONIVA02G24280 ONIVA06G03900 ONIVA09G11180 ONIVA01G00200 ONIVA02G25570 ONIVA09G01170 ONIVA11G13980 ONIVA11G14810 ONIVA01G48640 ONIVA09G10340 ONIVA01G24190 ONIVA10G19860 EPlONIG00000000064 ONIVA01G35330 ONIVA04G20250 ONIVA03G28940 ONIVA02G28260 ONIVA06G23650 ONIVA09G00930 ONIVA09G08560 ONIVA01G03570 EPlONIG00000000477 ONIVA08G04720
ONIVA01G02380 ONIVA11G16180 ONIVA12G06000 ONIVA06G31010 ONIVA08G04920 ONIVA09G09160 ONIVA01G11560 ONIVA04G23060 ONIVA03G37510 ONIVA05G09710 ONIVA08G11320 ONIVA02G33230 ONIVA01G20150 ONIVA09G06840 ONIVA02G40930 ONIVA02G28140 ONIVA06G22600 ONIVA10G16170 ONIVA06G23470 ONIVA05G18640 ONIVA05G27870 ONIVA03G25680 ONIVA08G11780 ONIVA09G04380 ONIVA03G06720
ONIVA08G04650 ONIVA03G14830 ONIVA02G23870 ONIVA08G05510 ONIVA04G03750 ONIVA09G17870 ONIVA09G16660 ONIVA02G02930 ONIVA01G41500 ONIVA05G29990 ONIVA10G07040 ONIVA02G23310 ONIVA05G03520 ONIVA12G06640 ONIVA09G17410 ONIVA04G04400 ONIVA03G17270 ONIVA06G28530 ONIVA11G18650 ONIVA01G49180 ONIVA01G38500 ONIVA03G33630 ONIVA12G01240 ONIVA02G18570 ONIVA12G13440
ONIVA10G13630 ONIVA10G11000 ONIVA04G22810 ONIVA09G18320 ONIVA04G25260 ONIVA10G15850 ONIVA11G22180 ONIVA03G24510 ONIVA05G14630 EPlONIG00000000369 ONIVA09G08550 ONIVA09G07160 ONIVA02G16170 ONIVA10G00450 ONIVA06G02650 ONIVA08G24990 ONIVA03G28270 ONIVA08G10300 ONIVA06G28360 ONIVA02G25300 ONIVA06G16940 ONIVA11G19760 ONIVA01G24200 ONIVA12G17900 ONIVA09G14780
ONIVA04G07590 ONIVA06G22260 ONIVA04G02130 ONIVA02G23000 ONIVA06G06560 ONIVA11G01530 ONIVA01G44990 ONIVA10G01600 ONIVA09G09240 ONIVA01G46110 ONIVA03G21490 ONIVA02G40110 ONIVA02G33740 ONIVA11G19530 ONIVA03G42490 ONIVA01G32500 ONIVA10G09960 ONIVA01G44740 ONIVA01G34650 ONIVA10G21060 ONIVA10G07980 ONIVA03G19760 ONIVA03G11730 ONIVA07G27110 ONIVA08G16700
ONIVA10G04000 ONIVA04G08570 ONIVA02G28840 EPlONIG00000000043 ONIVA11G14490 ONIVA10G22200 ONIVA11G13830 ONIVA01G34700 ONIVA11G07740 ONIVA06G22810 ONIVA03G30360 EPlONIG00000000915 ONIVA04G03150 ONIVA05G06360 ONIVA03G25510 ONIVA06G14210 ONIVA02G08260 ONIVA01G42100 ONIVA03G43410 ONIVA03G16480 ONIVA04G19750 ONIVA07G23260 ONIVA09G06250 ONIVA02G17150 ONIVA04G14650
ONIVA03G14730 ONIVA01G23900 ONIVA09G10210 ONIVA03G23470 ONIVA12G17480 ONIVA03G11200 ONIVA05G22970 ONIVA12G06010 ONIVA02G27840 ONIVA03G11710 ONIVA09G04980 ONIVA01G33880 ONIVA05G21150 ONIVA02G09510 ONIVA06G02270 ONIVA04G05260 ONIVA05G03040 ONIVA09G17080 ONIVA10G18850 ONIVA03G09430 ONIVA02G25230 ONIVA09G03240 ONIVA08G09040 ONIVA07G10310 ONIVA11G08990
ONIVA06G06530 ONIVA06G16030 ONIVA03G09360 ONIVA02G28790 ONIVA12G01610 EPlONIG00000001725 ONIVA09G19990 ONIVA05G22410 ONIVA11G18260 ONIVA09G12500 ONIVA11G17770 ONIVA07G01680 ONIVA04G27210 ONIVA05G01500 ONIVA09G18000 ONIVA01G33350 ONIVA10G06610 ONIVA01G15660 ONIVA03G43760 ONIVA02G38340 EPlONIG00000001260 ONIVA03G41700 ONIVA01G49050 ONIVA02G19330 ONIVA05G18280
ONIVA07G03140 ONIVA05G29400 ONIVA04G08160 ONIVA10G05750 ONIVA02G27880 ONIVA07G17850 ONIVA03G30390 ONIVA10G16920 ONIVA11G22030 ONIVA11G05950 ONIVA07G14940 ONIVA01G23100 ONIVA11G17820 ONIVA04G14940 ONIVA11G04260 ONIVA01G00130 ONIVA08G00610 ONIVA12G06020 ONIVA06G04440 ONIVA08G18090 ONIVA07G12670 ONIVA03G01690 ONIVA06G10800 ONIVA10G18480 ONIVA02G29590
ONIVA07G07210 ONIVA04G02840 ONIVA04G21720 ONIVA04G23960 ONIVA01G39050 ONIVA01G14320 ONIVA07G17180 ONIVA01G09300 ONIVA07G07670 ONIVA12G16780 EPlONIG00000001065 ONIVA08G03470 ONIVA02G39460 ONIVA07G05420 ONIVA09G18410 ONIVA06G29760 ONIVA10G15590 ONIVA02G18240 ONIVA11G20670 ONIVA01G20860 ONIVA02G15160 ONIVA04G19060 ONIVA04G22530 ONIVA02G17460 ONIVA01G03230
ONIVA07G09380 ONIVA01G48310 ONIVA05G02950 ONIVA04G14520 ONIVA01G34820 ONIVA03G01990 ONIVA01G40190 ONIVA12G04400 ONIVA12G03280 ONIVA02G01170 ONIVA08G00520 ONIVA01G41630 ONIVA01G30930 ONIVA04G29830 ONIVA01G01070 ONIVA02G00900 ONIVA01G09890 ONIVA12G03250 ONIVA04G06620 ONIVA05G14340 ONIVA01G47200 ONIVA04G06490 ONIVA08G25540 ONIVA03G43530 ONIVA08G18870
ONIVA08G23000 ONIVA01G37950 ONIVA06G19790 ONIVA10G21910 ONIVA03G04990 ONIVA04G12620 ONIVA02G00240 ONIVA08G18850 ONIVA06G02950 ONIVA02G11430 ONIVA05G21350 ONIVA11G07770 ONIVA12G03540 EPlONIG00000001654 ONIVA05G04550 ONIVA03G43470 ONIVA04G08350 ONIVA01G05200 ONIVA02G09400 ONIVA10G00550 ONIVA12G18730 ONIVA06G23880 ONIVA10G12830 ONIVA05G20250 ONIVA03G33800
ONIVA12G14590 ONIVA04G27750 ONIVA08G19340 ONIVA06G13500 ONIVA08G26320 ONIVA10G19320 ONIVA11G18320 ONIVA06G16220 ONIVA03G42910 ONIVA12G01360 ONIVA10G00100 ONIVA02G06610 ONIVA01G12400 ONIVA11G02040 ONIVA01G00580 ONIVA10G10860 ONIVA03G05440 ONIVA05G16640 ONIVA02G16310 ONIVA08G05210 ONIVA02G37600 ONIVA04G18210 ONIVA10G21190 ONIVA10G08710 ONIVA04G20240
ONIVA03G39300 ONIVA03G20250 ONIVA09G13030 ONIVA12G07840 ONIVA03G15850 ONIVA09G09310 ONIVA11G07650 ONIVA01G10760 ONIVA05G25660 ONIVA11G14880 ONIVA03G35060 ONIVA10G19570 ONIVA04G22650 ONIVA12G18930 ONIVA06G09200 ONIVA02G20910 ONIVA01G29880 ONIVA03G32300 ONIVA09G05880 ONIVA01G18860 ONIVA11G03170 ONIVA07G01890 ONIVA09G09380 ONIVA06G16190 ONIVA01G20360
ONIVA07G06580 ONIVA03G07890 ONIVA08G20980 ONIVA11G00190 ONIVA09G17840 ONIVA10G17870 ONIVA07G04490 ONIVA03G31730 ONIVA12G08090 ONIVA06G28950 ONIVA02G23570 EPlONIG00000001344 ONIVA05G12530 ONIVA02G31400 ONIVA04G03450 ONIVA12G15700 EPlONIG00000000163 ONIVA08G04140 ONIVA09G08190 ONIVA02G01240 ONIVA03G12310 ONIVA01G28100 ONIVA01G32290 ONIVA06G14630 ONIVA01G35780
ONIVA01G05600 ONIVA05G21410 ONIVA10G02120 ONIVA03G11110 ONIVA03G30320 ONIVA03G35050 ONIVA08G20800 ONIVA02G00300 ONIVA02G25740 ONIVA09G13980 ONIVA01G23350 ONIVA05G23250 ONIVA02G17910 ONIVA12G04490 ONIVA02G20830 ONIVA06G16620 ONIVA03G22730 ONIVA11G01730 ONIVA01G46090 ONIVA09G06930 ONIVA04G07070 ONIVA04G23240 ONIVA11G06630 ONIVA02G03720 ONIVA11G00600
ONIVA12G03160 ONIVA03G37680 ONIVA06G28880 ONIVA01G04230 ONIVA01G09060 ONIVA01G41000 ONIVA08G19160 ONIVA03G04400 ONIVA03G15080 EPlONIG00000001734 ONIVA02G33780 ONIVA05G13080 ONIVA04G18030 ONIVA08G26210 ONIVA10G05920 ONIVA01G37550 ONIVA04G03230 ONIVA01G06280 ONIVA10G15960 ONIVA05G10500 ONIVA08G21500 ONIVA01G51950 ONIVA03G30230 ONIVA04G10140 ONIVA05G21030
ONIVA06G05930 ONIVA07G14960 ONIVA10G10620 ONIVA01G33110 ONIVA11G06250 ONIVA03G23180 ONIVA11G21140 ONIVA01G01880 EPlONIG00000001587 ONIVA03G10410 ONIVA11G04880 ONIVA03G22990 ONIVA07G26810 ONIVA05G22360 ONIVA08G05750 ONIVA09G07670 ONIVA04G25740 ONIVA03G42600 ONIVA09G14210 ONIVA10G14390 ONIVA05G27070 ONIVA07G24050 ONIVA08G02900 ONIVA07G24020 ONIVA07G05080
ONIVA05G12490 ONIVA02G38910 ONIVA02G17260 ONIVA04G16430 EPlONIG00000001617 ONIVA04G09960 ONIVA05G24480 ONIVA10G22110 ONIVA01G20220 ONIVA04G10510 ONIVA05G02980 ONIVA05G06130 ONIVA04G00680 ONIVA05G28880 ONIVA05G16000 ONIVA04G29540 ONIVA11G09500 ONIVA08G22690 ONIVA07G19560 ONIVA03G33830 ONIVA10G09130 ONIVA08G07320 ONIVA02G01360 EPlONIG00000001650 ONIVA06G03960
ONIVA09G16360 ONIVA05G13710 ONIVA03G30900 ONIVA03G01110 ONIVA01G12960 ONIVA03G23920 ONIVA08G09490 ONIVA01G51390 ONIVA10G16990 ONIVA04G27820 ONIVA05G09080 ONIVA03G19630 ONIVA03G15590 ONIVA02G12470 ONIVA08G25140 ONIVA08G22680 ONIVA05G29300 ONIVA05G06750 ONIVA06G06230 ONIVA05G01030 ONIVA02G30050 ONIVA03G08420 ONIVA02G40920 ONIVA03G15980 ONIVA04G08920
ONIVA05G03670 ONIVA04G01670 ONIVA03G43690 ONIVA08G22770 ONIVA10G11290 ONIVA01G12710 ONIVA06G12950 ONIVA09G05210 ONIVA10G03880 ONIVA01G44300 ONIVA05G02410 ONIVA04G26800 ONIVA03G31220 ONIVA07G13330 ONIVA03G34510 ONIVA03G08980 ONIVA05G04210 ONIVA04G13300 ONIVA03G04020 ONIVA02G19460 ONIVA04G18600 ONIVA11G05290 EPlONIG00000001050 ONIVA12G00050 ONIVA03G22510
ONIVA06G16660 ONIVA01G25560 ONIVA01G32220 ONIVA01G44560 ONIVA02G02040 ONIVA03G06890 ONIVA03G33390 ONIVA10G01240 EPlONIG00000001388 ONIVA02G18800 ONIVA04G08550 ONIVA04G11070 ONIVA09G00550 ONIVA12G17680 ONIVA03G34790 ONIVA01G23020 ONIVA02G01850 ONIVA01G41360 ONIVA03G10450 ONIVA06G26820 ONIVA11G17950 ONIVA07G08170 ONIVA06G09130 ONIVA08G05780 ONIVA02G22710
ONIVA01G31770 ONIVA08G17050 ONIVA05G07390 ONIVA07G24820 ONIVA04G05340 ONIVA12G00260 ONIVA04G08370 ONIVA06G24220 ONIVA01G20020 ONIVA12G05280 ONIVA12G13110 ONIVA01G16020 ONIVA09G15880 ONIVA12G03890 ONIVA03G29660 ONIVA08G11410 ONIVA01G20680 ONIVA01G27810 ONIVA06G03790 ONIVA11G18860 ONIVA06G06160 ONIVA02G12660 ONIVA08G26990 ONIVA06G25170 ONIVA09G11990
ONIVA06G13510 ONIVA03G27160 ONIVA01G48620 ONIVA06G11340 ONIVA02G00590 ONIVA04G20160 ONIVA05G23660 ONIVA03G15030 ONIVA08G23180 EPlONIG00000001066 ONIVA08G14290 ONIVA07G25620 ONIVA05G08540 ONIVA01G04170 ONIVA02G03760 ONIVA05G27000 ONIVA08G00620 ONIVA11G14010 ONIVA04G12590 ONIVA04G19560 ONIVA05G00310 ONIVA12G12360 ONIVA10G11320 ONIVA02G30830 ONIVA08G01160
ONIVA08G12960 ONIVA11G06160 ONIVA04G06790 ONIVA06G26350 ONIVA07G01320 ONIVA08G16680 ONIVA04G10810 ONIVA06G07710 ONIVA09G18560 ONIVA02G05800 ONIVA03G28710 ONIVA10G16200 ONIVA05G28380 ONIVA05G07790 ONIVA02G26890 ONIVA04G08360 ONIVA12G17020 ONIVA06G12630 ONIVA04G12300 ONIVA05G06210 ONIVA06G19900 ONIVA02G04490 ONIVA11G17210 EPlONIG00000001095 ONIVA07G19450
ONIVA10G15480 ONIVA07G08800 ONIVA01G09180 ONIVA01G45310 ONIVA04G13660 ONIVA09G13800 ONIVA07G18050 ONIVA12G11080 ONIVA02G03790 ONIVA02G05820 ONIVA10G13540 ONIVA08G03360 ONIVA01G50780 ONIVA04G00270 EPlONIG00000001179 ONIVA07G20880 ONIVA05G20690 ONIVA03G10260 ONIVA10G08300 ONIVA08G02250 ONIVA06G25280 ONIVA08G21600 ONIVA01G37540 ONIVA03G25870 ONIVA11G00040
ONIVA12G08760 ONIVA04G06010 ONIVA12G15790 ONIVA04G29920 ONIVA07G20470 ONIVA03G25350 ONIVA07G00450 ONIVA02G30900 ONIVA02G35950 ONIVA06G06400 ONIVA01G20730 ONIVA10G00870 EPlONIG00000000299 ONIVA02G04430 ONIVA01G33150 ONIVA03G35210 ONIVA11G09940 ONIVA05G00590 ONIVA02G24000 ONIVA01G47440 EPlONIG00000000276 ONIVA03G04150 ONIVA03G29800 ONIVA01G42830 ONIVA06G24350
ONIVA07G12870 ONIVA02G09080 ONIVA12G05170 ONIVA06G20220 ONIVA03G03890 ONIVA10G10020 ONIVA03G33770 ONIVA07G19870 ONIVA08G25250 ONIVA03G40500 ONIVA04G24000 ONIVA04G18120 ONIVA04G28100 EPlONIG00000001677 ONIVA07G18740 ONIVA01G24570 ONIVA08G06410 ONIVA11G20190 ONIVA02G41220 ONIVA03G07410 ONIVA01G25610 ONIVA02G01740 ONIVA11G13480 ONIVA02G11410 ONIVA10G20400
ONIVA05G28550 ONIVA03G43610 ONIVA11G15220 ONIVA09G12390 ONIVA08G18650 ONIVA01G04660 ONIVA04G04370 ONIVA12G17360 ONIVA05G25850 ONIVA01G33260 ONIVA08G07390 ONIVA03G40030 ONIVA01G49000 ONIVA02G41380 ONIVA08G11280 ONIVA03G38880 ONIVA09G19060 ONIVA01G51600 ONIVA04G15300 ONIVA03G20380 ONIVA06G18250 ONIVA06G14500 ONIVA02G29940 ONIVA12G05770 ONIVA01G44410
ONIVA08G03020 ONIVA07G16150 ONIVA11G04130 ONIVA01G06430 ONIVA03G39910 ONIVA03G32680 ONIVA01G46630 EPlONIG00000001434 ONIVA10G04770 ONIVA05G28630 ONIVA08G00730 ONIVA02G28010 ONIVA02G13800 ONIVA08G23690 ONIVA05G09640 ONIVA01G30520 ONIVA02G04260 ONIVA03G39720 ONIVA06G20900 EPlONIG00000001501 ONIVA05G18790 ONIVA08G22760 ONIVA05G14700 ONIVA10G12260 ONIVA03G04810
ONIVA01G48930 ONIVA10G20060 ONIVA09G08260 ONIVA05G21890 ONIVA02G06060 ONIVA08G01930 ONIVA02G07770 ONIVA04G08490 ONIVA08G10930 ONIVA11G14600 ONIVA03G12770 ONIVA12G06330 ONIVA09G00180 ONIVA02G14630 ONIVA08G13380 ONIVA09G09830 ONIVA07G22010 ONIVA01G15140 ONIVA03G38310 ONIVA11G13420 ONIVA10G19830 ONIVA08G03160 ONIVA08G00060 EPlONIG00000000251 ONIVA10G01570
ONIVA01G42330 ONIVA01G20240 ONIVA08G20260 ONIVA07G17460 ONIVA02G16020 ONIVA06G29360 ONIVA10G19210 ONIVA11G22620 ONIVA04G08560 ONIVA01G48030 ONIVA08G06290 ONIVA08G22550 ONIVA02G14740 ONIVA03G34820 ONIVA01G00760 ONIVA02G02310 ONIVA09G09070 ONIVA10G01950 ONIVA09G13290 ONIVA02G26720 EPlONIG00000000009 ONIVA04G20590 ONIVA11G10970 ONIVA01G42440 ONIVA09G18240
ONIVA03G14200 ONIVA01G50310 ONIVA03G41420 ONIVA10G18360 ONIVA05G30080 ONIVA08G16580 ONIVA06G23760 ONIVA01G16960 ONIVA12G00480 ONIVA12G15370 ONIVA10G06040 ONIVA03G00250 ONIVA10G02110 ONIVA01G33560 ONIVA07G00110 ONIVA03G00920 ONIVA02G31660 ONIVA04G29630 ONIVA03G24230 ONIVA06G03030 ONIVA01G03120 ONIVA06G24430 ONIVA01G22210 ONIVA04G16690 ONIVA09G01320
ONIVA01G32690 ONIVA02G22760 ONIVA03G09090 ONIVA08G25710 ONIVA03G29500 ONIVA07G08100 EPlONIG00000000253 ONIVA01G41220 ONIVA05G21340 ONIVA04G13950 ONIVA01G09990 ONIVA11G01690 ONIVA11G08900 ONIVA02G30090 ONIVA01G40590 ONIVA08G07950 ONIVA06G03850 ONIVA05G23930 ONIVA10G10440 ONIVA12G05670 ONIVA07G08140 ONIVA02G17110 ONIVA02G11650 ONIVA07G20480 ONIVA04G16100
ONIVA09G08020 ONIVA12G11030 EPlONIG00000000101 ONIVA08G07250 ONIVA04G21420 ONIVA03G40450 ONIVA06G03190 ONIVA09G00210 ONIVA01G43060 ONIVA09G00640 ONIVA06G00170 ONIVA01G19870 ONIVA03G04550 ONIVA06G23790 ONIVA03G00350 ONIVA02G28560 ONIVA01G23470 ONIVA12G18810 ONIVA08G18730 ONIVA02G23390 ONIVA09G08380 ONIVA05G06780 ONIVA07G18790 ONIVA05G24400 ONIVA07G11290
ONIVA05G21830 ONIVA03G40080 ONIVA10G07630 ONIVA10G04760 ONIVA12G01000 ONIVA01G16500 ONIVA12G02660 ONIVA07G25270 ONIVA03G01200 ONIVA09G13070 ONIVA09G12030 ONIVA03G13360 ONIVA07G18450 ONIVA03G24360 ONIVA06G08890 ONIVA02G31250 ONIVA01G32030 ONIVA03G18080 ONIVA01G03800 ONIVA09G19160 ONIVA06G24530 ONIVA10G09450 ONIVA04G02040 ONIVA01G49170 ONIVA08G03690
ONIVA03G28470 ONIVA09G03860 ONIVA03G21410 ONIVA06G03070 ONIVA05G23770 ONIVA03G06040 ONIVA06G14870 ONIVA06G24880 ONIVA01G20540 ONIVA04G28940 ONIVA11G09210 ONIVA06G24680 ONIVA05G09800 ONIVA07G02640 ONIVA09G00580 ONIVA02G11120 ONIVA02G33380 ONIVA07G00730 EPlONIG00000000301 ONIVA03G08560 ONIVA02G41230 EPlONIG00000001951 ONIVA03G03580 ONIVA02G16490 ONIVA07G23600
ONIVA04G15070 ONIVA05G23180 ONIVA06G17080 ONIVA03G39530 ONIVA07G22800 ONIVA01G51190 ONIVA11G13450 ONIVA10G12030 ONIVA01G23910 ONIVA07G09960 ONIVA12G06840 ONIVA03G28490 ONIVA01G09600 ONIVA03G03940 ONIVA03G27470 ONIVA01G13540 ONIVA05G09320 ONIVA02G14720 ONIVA09G04110 ONIVA05G03050 ONIVA08G03420 ONIVA03G02820 ONIVA04G24600 ONIVA03G11470 ONIVA01G04890
ONIVA09G13600 ONIVA02G40950 ONIVA06G02020 ONIVA09G01410 ONIVA01G12910 ONIVA02G41010 ONIVA01G06640 ONIVA01G48720 ONIVA11G03360 ONIVA05G18060 EPlONIG00000001739 ONIVA05G18080 ONIVA12G11010 ONIVA05G09280 ONIVA11G05350 ONIVA01G33420 ONIVA07G13470 ONIVA08G24520 ONIVA10G17590 ONIVA09G13780 ONIVA04G09810 ONIVA12G09690 ONIVA03G04250 ONIVA12G17420 EPlONIG00000001776
ONIVA04G04160 ONIVA10G19000 ONIVA10G06780 ONIVA04G08520 ONIVA12G02590 ONIVA03G14800 ONIVA08G15600 ONIVA05G20380 ONIVA12G13350 ONIVA01G06290 ONIVA12G13200 ONIVA01G24880 ONIVA09G18290 ONIVA01G00160 ONIVA08G13430 ONIVA01G49860 ONIVA06G16450 ONIVA07G02690 ONIVA02G37770 ONIVA03G12030 ONIVA03G38620 EPlONIG00000001853 ONIVA02G06670 ONIVA10G21430 ONIVA08G04410
ONIVA06G24300 ONIVA01G39480 ONIVA05G27330 ONIVA10G13680 ONIVA08G25600 ONIVA12G08480 ONIVA12G06480 ONIVA02G02590 ONIVA03G18530 ONIVA12G07960 ONIVA01G02300 ONIVA04G17690 ONIVA02G27610 ONIVA06G08830 ONIVA10G11970 ONIVA02G11640 ONIVA09G10800 ONIVA01G10990 ONIVA03G04760 ONIVA08G15850 ONIVA04G22300 ONIVA10G22060 ONIVA07G20180 ONIVA05G09900 ONIVA06G21230
ONIVA01G43900 ONIVA08G07030 ONIVA05G02740 ONIVA03G30400 ONIVA04G02100 ONIVA02G05390 ONIVA09G17460 ONIVA03G43110 ONIVA02G09550 ONIVA01G02510 ONIVA06G11190 ONIVA01G13390 ONIVA06G19580 ONIVA01G12820 ONIVA09G18940 ONIVA01G22270 ONIVA06G16670 ONIVA09G17560 ONIVA12G12990 ONIVA05G10180 ONIVA05G10310 ONIVA12G18110 ONIVA01G10030 ONIVA10G10550 ONIVA02G02850
ONIVA03G39110 ONIVA06G07610 ONIVA01G17850 ONIVA05G18630 ONIVA07G09020 ONIVA08G19440 ONIVA05G10200 ONIVA12G17850 ONIVA01G11950 ONIVA01G32560 ONIVA03G33130 ONIVA06G06770 ONIVA04G04810 ONIVA01G01380 ONIVA02G09220 ONIVA11G20290 ONIVA01G29410 ONIVA09G13680 ONIVA11G19150 ONIVA11G11240 EPlONIG00000000758 ONIVA12G06570 ONIVA04G20930 ONIVA08G05990 ONIVA12G07830
ONIVA05G07710 ONIVA11G07260 ONIVA11G16800 ONIVA10G08330 ONIVA11G16020 ONIVA02G13050 ONIVA08G21490 ONIVA01G39280 ONIVA04G03530 ONIVA08G22590 ONIVA06G10230 ONIVA11G00510 ONIVA01G39670 ONIVA12G09740 ONIVA04G02660 ONIVA06G08400 ONIVA12G18750 ONIVA01G28300 ONIVA02G41020 ONIVA05G30060 ONIVA11G12990 ONIVA02G28640 EPlONIG00000001861 ONIVA01G15510 ONIVA04G01140
ONIVA01G01520 ONIVA02G36650 ONIVA11G16730 ONIVA06G20210 ONIVA03G38630 ONIVA03G18190 ONIVA01G14980 ONIVA02G09200 ONIVA03G10710 ONIVA11G05410 ONIVA12G09970 ONIVA08G17070 ONIVA01G21640 ONIVA08G26330 ONIVA01G30620 ONIVA03G07670 ONIVA07G03030 ONIVA02G40750 ONIVA03G43160 ONIVA04G11930 ONIVA07G09550 ONIVA08G08000 EPlONIG00000000319 ONIVA07G14970 ONIVA03G14400
ONIVA05G10810 ONIVA02G31960 ONIVA10G10510 ONIVA10G13950 ONIVA06G04070 ONIVA12G10460 ONIVA10G00810 ONIVA07G15680 ONIVA01G18920 ONIVA05G09700 ONIVA01G52190 ONIVA01G34520 ONIVA06G01970 ONIVA02G05930 ONIVA02G37230 ONIVA06G04360 ONIVA05G06500 ONIVA07G21610 EPlONIG00000000309 ONIVA01G35450 ONIVA04G18630 ONIVA12G12430 ONIVA10G19510 ONIVA08G04430 ONIVA06G13300
ONIVA04G11400 ONIVA05G07740 ONIVA12G09680 ONIVA08G18800 ONIVA03G08600 EPlONIG00000001526 ONIVA12G00800 ONIVA12G10920 ONIVA01G13180 ONIVA02G40030 ONIVA05G01070 ONIVA10G10460 ONIVA01G43590 ONIVA03G10170 ONIVA09G00800 ONIVA10G03590 ONIVA07G05470 ONIVA02G39120 ONIVA08G20910 ONIVA08G22820 ONIVA10G13830 ONIVA06G11990 ONIVA04G12280 ONIVA01G35090 ONIVA08G04660
